MapMan bin: RNA processing > RNA modification > mRNA methylation > N6-methylated AMP degradation > N6-methylated-AMP deaminase (MAPDA/ADAL)
Species: Setaria viridis
Database: MapMan bin assignment (PLAZA 5.0)
Identifier: 16.5.8.4.1
Parent bin: RNA processing > RNA modification > mRNA methylation > N6-methylated AMP degradation

Genes assigned to this bin (1):
- LOC117846431 (N6-mAMP deaminase)
